Protein lipoylation via endogenous pathway in Epilithonimonas xixisoli

Class: Protein modification. Proteins placed by automatic annotation (unreviewed entries).

Sub-pathway: protein N(6)-(lipoyl)lysine from octanoyl-[acyl-carrier-protein]
Step 1 of 2: lipoyl(octanoyl) transferase (EC 2.3.1.181). Genes: lipB (B0I22_0578, A0A4R8IHU1)
  octanoyl-[ACP] + L-lysyl-[protein] = N(6)-octanoyl-L-lysyl-[protein] + holo-[ACP] + H(+) [RHEA:17665]
Step 2 of 2: lipoyl synthase (EC 2.8.1.8). Genes: lipA (B0I22_2866, A0A4R8I895)
  [[Fe-S] cluster scaffold protein carrying a second [4Fe-4S](2+) cluster] + N(6)-octanoyl-L-lysyl-[protein] + 2 oxidized [2Fe-2S]-[ferredoxin] + 2 S-adenosyl-L-methionine + 4 H(+) = [[Fe-S] cluster scaffold protein] + N(6)-[(R)-dihydrolipoyl]-L-lysyl-[protein] + 4 Fe(3+) + 2 hydrogen sulfide + 2 5'-deoxyadenosine + 2 L-methionine + 2 reduced [2Fe-2S]-[ferredoxin] [RHEA:16585]
